Translation factors in Erwiniaceae bacterium PD-1

Genome GCA_013285385.1 (Gammaproteobacteria); 13 of 21 orthologous groups present.

- SUI1, Translation initiation factor 1 (eIF-1/SUI1) (COG0023): PMPD1_2329 (QKJ87273.1, 107 aa)
- TufA, Translation elongation factor EF-Tu, a GTPase (COG0050): PMPD1_0379 (QKJ85359.1, 394 aa), PMPD1_4081 (QKJ88988.1, 394 aa)
- Pth, Peptidyl-tRNA hydrolase (COG0193; EC 3.1.1.29): PMPD1_2002 (QKJ86950.1, 195 aa)
  an N-acyl-L-alpha-aminoacyl-tRNA + H2O = an N-acyl-L-amino acid + a tRNA + H(+)
- PrfA, Protein chain release factor RF1 (COG0216): PMPD1_2009 (QKJ86957.1, 360 aa)
- Efp, Translation elongation factor P (EF-P)/translation initiation factor 5A (eIF-5A) (COG0231): PMPD1_2921 (QKJ87858.1, 190 aa), PMPD1_3931 (QKJ88840.1, 188 aa)
- Tsf, Translation elongation factor EF-Ts (COG0264): PMPD1_0946 (QKJ85915.1, 283 aa)
- InfC, Translation initiation factor IF-3 (COG0290): PMPD1_2057 (QKJ87005.1, 160 aa)
- InfA, Translation initiation factor IF-1 (COG0361): PMPD1_1638 (QKJ86589.1, 72 aa)
- FusA, Translation elongation factor EF-G, a GTPase (COG0480): PMPD1_0378 (QKJ85358.1, 702 aa)
- InfB, Translation initiation factor IF-2, a GTPase (COG0532): PMPD1_0517 (QKJ85493.1, 898 aa)
- PrfB, Protein chain release factor PrfB (COG1186): PMPD1_0969 (QKJ85938.1, 136 aa), PMPD1_3608 (QKJ88524.1, 320 aa)
- SelB, Selenocysteine-specific translation elongation factor SelB (COG3276): PMPD1_0096 (QKJ85083.1, 618 aa)
- PrfC, Peptide chain release factor RF-3 (COG4108): PMPD1_0755 (QKJ85727.1, 557 aa)
Not found in this genome: SUI2 (COG1093), GCD2 (COG1184), eRF1 (COG1503), GCD7 (COG1601), TIF6 (COG1976), EFB1 (COG2092), TEF1 (COG5256), GCD11 (COG5257)
